EMBL GEMs Arthrobacter woluwensis DSM 10495: Fatty Acid Metabolism
Organism: Arthrobacter woluwensis DSM 10495
5 reactions and 2 genes.
The model file names no subsystems; reactions are grouped by the subsystem or pathway that their identifiers have in BiGG, VMH, KEGG or MetaCyc, so a group may be only a fragment of its pathway.

1. FAO11
   ATP + 8 CoA + 6 FAD + 7 H2O + Hexadecenoate (n-C16:1) + 7 NAD+ -> 8 Acetyl-CoA + AMP + 6 FADH2 + 7 H+ + 7 NADH + Diphosphate  (cytosol)

2. Fatty acid oxidation (n-C16:0)
   ATP + 8 CoA + 7 FAD + 7 H2O + Hexadecanoate (n-C16:0) + 7 NAD+ -> 8 Acetyl-CoA + AMP + 7 FADH2 + 7 H+ + 7 NADH + Diphosphate  (cytosol)

3. Fatty acid oxidation (octadecanoate)
   ATP + 9 CoA + 8 FAD + 8 H2O + 8 NAD+ + Octadecanoate (n-C18:0) -> 9 Acetyl-CoA + AMP + 8 FADH2 + 8 H+ + 8 NADH + Diphosphate  (cytosol)

4. Fatty acid synthase  n C140, EC 2.3.1.85
   Dodecanoate (n-C12:0) + 3 H+ + Malonyl-CoA + 2 NADPH -> CO2 + CoA + H2O + 2 NADP+ + Tetradecanoate (n-C14:0)  (cytosol)
   Genes: WP_066210690.1

5. PLCD
   H2O + Phosphatidyl 1D myo inositol -> 1,2-Diacyl-sn-glycerol (dihexadecanoyl, n-C16:0) + H+ + 1D-myo-Inositol 1-phosphate  (cytosol)
   Genes: WP_066211704.1